EMBL GEMs Nostoc piscinale CENA21: Transport, Inner Membrane
Organism: Nostoc piscinale CENA21
82 reactions and 30 genes.
The model file names no subsystems; reactions are grouped by the subsystem or pathway that their identifiers have in BiGG, VMH, KEGG or MetaCyc, so a group may be only a fragment of its pathway.

1. 1,2 diacylglycerol transport via flipping (periplasm to cytoplasm, n-C12:0)
   1,2-Diacyl-sn-glycerol (didodecanoyl, n-C12:0) [periplasm] -> 1,2-Diacyl-sn-glycerol (didodecanoyl, n-C12:0) [cytosol]

2. 1,2 diacylglycerol transport via flipping (periplasm to cytoplasm, n-C16:0)
   1,2-Diacyl-sn-glycerol (dihexadecanoyl, n-C16:0) [periplasm] -> 1,2-Diacyl-sn-glycerol (dihexadecanoyl, n-C16:0) [cytosol]

3. 1,2 diacylglycerol transport via flipping (periplasm to cytoplasm, n-C16:1)
   1,2-Diacyl-sn-glycerol (dihexadec-9-enoyl, n-C16:1) [periplasm] -> 1,2-Diacyl-sn-glycerol (dihexadec-9-enoyl, n-C16:1) [cytosol]

4. 1,2 diacylglycerol transport via flipping (periplasm to cytoplasm, n-C18:0)
   1,2-Diacyl-sn-glycerol (dioctadecanoyl, n-C18:0) [periplasm] -> 1,2-Diacyl-sn-glycerol (dioctadecanoyl, n-C18:0) [cytosol]

5. 1,2 diacylglycerol transport via flipping (periplasm to cytoplasm, n-C18:1)
   1,2-Diacyl-sn-glycerol (dioctadec-11-enoyl, n-C18:1) [periplasm] -> 1,2-Diacyl-sn-glycerol (dioctadec-11-enoyl, n-C18:1) [cytosol]

6. 2-Acyl-sn-glycero-3-phosphatidate (n-C14:0) transporter via facilitated diffusion (periplasm)
   2-tetradecanoyl-sn-glycerol 3-phosphate [periplasm] -> 2-tetradecanoyl-sn-glycerol 3-phosphate [cytosol]

7. 2-Acyl-sn-glycero-3-phosphatidate (n-C14:1) transporter via facilitated diffusion (periplasm)
   2-tetradec-7-enoyl-sn-glycerol 3-phosphate [periplasm] -> 2-tetradec-7-enoyl-sn-glycerol 3-phosphate [cytosol]

8. 2-Acyl-sn-glycero-3-phosphatidate (n-C16:1) transporter via facilitated diffusion (periplasm)
   2-hexadec-9-enoyl-sn-glycerol 3-phosphate [periplasm] -> 2-hexadec-9-enoyl-sn-glycerol 3-phosphate [cytosol]

9. 2-Acyl-sn-glycero-3-phosphatidate (n-C18:1) transporter via facilitated diffusion (periplasm)
   2-octadec-11-enoyl-sn-glycerol 3-phosphate [periplasm] -> 2-octadec-11-enoyl-sn-glycerol 3-phosphate [cytosol]

10. 2-Acyl-sn-glycero-3-phosphoethanolamine (n-C12:0) transporter via facilitated diffusion (periplasm)
   2-Acyl-sn-glycero-3-phosphoethanolamine (n-C12:0) [periplasm] -> 2-Acyl-sn-glycero-3-phosphoethanolamine (n-C12:0) [cytosol]

11. 2-Acyl-sn-glycero-3-phosphoethanolamine (n-C14:0) transporter via facilitated diffusion (periplasm)
   2-Acyl-sn-glycero-3-phosphoethanolamine (n-C14:0) [periplasm] -> 2-Acyl-sn-glycero-3-phosphoethanolamine (n-C14:0) [cytosol]

12. 2-Acyl-sn-glycero-3-phosphoethanolamine (n-C14:1) transporter via facilitated diffusion (periplasm)
   2-Acyl-sn-glycero-3-phosphoethanolamine (n-C14:1) [periplasm] -> 2-Acyl-sn-glycero-3-phosphoethanolamine (n-C14:1) [cytosol]

13. 2-Acyl-sn-glycero-3-phosphoethanolamine (n-C16:0) transporter via facilitated diffusion (periplasm)
   2-Acyl-sn-glycero-3-phosphoethanolamine (n-C16:0) [periplasm] -> 2-Acyl-sn-glycero-3-phosphoethanolamine (n-C16:0) [cytosol]

14. 2-Acyl-sn-glycero-3-phosphoethanolamine (n-C16:1) transporter via facilitated diffusion (periplasm)
   2-Acyl-sn-glycero-3-phosphoethanolamine (n-C16:1) [periplasm] -> 2-Acyl-sn-glycero-3-phosphoethanolamine (n-C16:1) [cytosol]

15. 2-Acyl-sn-glycero-3-phosphoethanolamine (n-C18:0) transporter via facilitated diffusion (periplasm)
   2-Acyl-sn-glycero-3-phosphoethanolamine (n-C18:0) [periplasm] -> 2-Acyl-sn-glycero-3-phosphoethanolamine (n-C18:0) [cytosol]

16. 2-Acyl-sn-glycero-3-phosphoethanolamine (n-C18:1) transporter via facilitated diffusion (periplasm)
   2-Acyl-sn-glycero-3-phosphoethanolamine (n-C18:1) [periplasm] -> 2-Acyl-sn-glycero-3-phosphoethanolamine (n-C18:1) [cytosol]

17. 2-Acyl-sn-glycero-3-phosphoglycerol (n-C14:0) transporter via facilitated diffusion (periplasm)
   2-Acyl-sn-glycero-3-phosphoglycerol (n-C14:0) [periplasm] -> 2-Acyl-sn-glycero-3-phosphoglycerol (n-C14:0) [cytosol]

18. 2-Acyl-sn-glycero-3-phosphoglycerol (n-C14:1) transporter via facilitated diffusion (periplasm)
   2-Acyl-sn-glycero-3-phosphoglycerol (n-C14:1) [periplasm] -> 2-Acyl-sn-glycero-3-phosphoglycerol (n-C14:1) [cytosol]

19. 2-Acyl-sn-glycero-3-phosphoglycerol (n-C18:1) transporter via facilitated diffusion (periplasm)
   2-Acyl-sn-glycero-3-phosphoglycerol (n-C18:1) [periplasm] -> 2-Acyl-sn-glycero-3-phosphoglycerol (n-C18:1) [cytosol]

20. 3OXOADPt LPAREN pp RPAREN
   H+ [periplasm] + 3-Oxoadipate [periplasm] <-> H+ [cytosol] + 3-Oxoadipate [cytosol]

21. 4 hydroxyphenylacetate transport in via proton symport periplasm
   H+ [periplasm] + 4-Hydroxyphenylacetate [periplasm] -> H+ [cytosol] + 4-Hydroxyphenylacetate [cytosol]

22. L-arginine transport via ABC system (periplasm), EC 3.6.3.21
   ATP [cytosol] + H2O [cytosol] + L-Arginine [periplasm] -> ADP [cytosol] + L-Arginine [cytosol] + H+ [cytosol] + Phosphate [cytosol]
   Genes: WP_062287067.1 and WP_062287069.1 and WP_062287071.1 and WP_062287073.1

23. L-aspartate transport via ABC system (periplasm), EC 3.6.3.21
   ATP [cytosol] + H2O [cytosol] + L-Aspartate [periplasm] -> ADP [cytosol] + L-Aspartate [cytosol] + H+ [cytosol] + Phosphate [cytosol]
   Genes: WP_062287067.1 and WP_062287069.1 and WP_062287071.1 and WP_062287073.1

24. Bicarbonate transport via ABC system (periplasm)
   ATP [cytosol] + H2O [cytosol] + Bicarbonate [periplasm] -> ADP [cytosol] + H+ [cytosol] + Bicarbonate [cytosol] + Phosphate [cytosol]
   Genes: WP_062289404.1 and WP_062289407.1 and WP_062289969.1 and WP_062289971.1

25. Catechol transport via diffusion   periplasm
   Catechol [periplasm] <-> Catechol [cytosol]

26. L-Cysteinylglycine (Cys-Gly) transport via ABC system (periplasm)
   ATP [cytosol] + H2O [cytosol] + Cys-Gly [periplasm] -> ADP [cytosol] + Cys-Gly [cytosol] + H+ [cytosol] + Phosphate [cytosol]

27. Copper transport via ABC system (periplasm), EC 3.6.3.4
   ATP [cytosol] + H2O [cytosol] + Cu2+ [periplasm] -> ADP [cytosol] + Cu2+ [cytosol] + H+ [cytosol] + Phosphate [cytosol]
   Genes: WP_062297572.1

28. D-arabinose transport via proton antiport (periplasm)
   H+ [periplasm] + D Arabinose [cytosol] -> H+ [cytosol] + D Arabinose [periplasm]
   Genes: WP_062297133.1

29. Ethanesulfonate transport via ABC system (periplasm)
   ATP [cytosol] + H2O [cytosol] + Ethanesulfonate [periplasm] -> ADP [cytosol] + Ethanesulfonate [cytosol] + H+ [cytosol] + Phosphate [cytosol]
   Genes: WP_062297847.1 and WP_062297868.1 and WP_062297870.1

30. Formamide transport
   Formamide [cytosol] <-> Formamide [periplasm]

31. D-galactose transport via ABC system (periplasm), EC 3.6.3.17
   ATP [cytosol] + H2O [cytosol] + D-Galactose [periplasm] -> ADP [cytosol] + D-Galactose [cytosol] + H+ [cytosol] + Phosphate [cytosol]

32. D-glucose transport in via proton symport (periplasm)
   D-Glucose [periplasm] + H+ [periplasm] -> D-Glucose [cytosol] + H+ [cytosol]
   Genes: WP_062297138.1

33. D-glucuronate transport via proton symport, reversible (periplasm)
   D-Glucuronate [periplasm] + H+ [periplasm] <-> D-Glucuronate [cytosol] + H+ [cytosol]
   Genes: WP_062298083.1

34. L-glutamate transport via ABC system (periplasm), EC 3.6.3.21
   ATP [cytosol] + H2O [cytosol] + L-Glutamate [periplasm] -> ADP [cytosol] + L-Glutamate [cytosol] + H+ [cytosol] + Phosphate [cytosol]
   Genes: WP_062287067.1 and WP_062287069.1 and WP_062287071.1 and WP_062287073.1

35. L-glutamate transport via proton symport, reversible (periplasm)
   L-Glutamate [periplasm] + H+ [periplasm] <-> L-Glutamate [cytosol] + H+ [cytosol]
   Genes: WP_062289153.1 and WP_062289156.1 and WP_083468890.1

36. Glycerol transport via channel (periplasm)
   Glycerol [cytosol] <-> Glycerol [periplasm]
   Genes: none (spontaneous)

37. Bicarbonate transport (Na/HCO3 cotransport periplasme)
   Sodium [periplasm] + Bicarbonate [periplasm] -> Bicarbonate [cytosol] + Sodium [cytosol]
   Genes: WP_062293076.1

38. H2O transport via diffusion (periplasm)
   H2O [periplasm] <-> H2O [cytosol]
   Genes: WP_062288075.1 (can also be spontaneous)

39. H2s transport (periplasm)
   Hydrogen sulfide [cytosol] -> Hydrogen sulfide [periplasm]
   Genes: none (spontaneous)

40. Hexanoate transport via proton symport, reversible (periplasm)
   H+ [periplasm] + Hexanoate (n-C6:0) [periplasm] <-> H+ [cytosol] + Hexanoate (n-C6:0) [cytosol]

41. L-histidine transport via ABC system (periplasm), EC 3.6.3.21
   ATP [cytosol] + H2O [cytosol] + L-Histidine [periplasm] -> ADP [cytosol] + H+ [cytosol] + L-Histidine [cytosol] + Phosphate [cytosol]
   Genes: WP_062287067.1 and WP_062287069.1 and WP_062287071.1 and WP_062287073.1

42. L-isoleucine transport via ABC system (periplasm)
   ATP [cytosol] + H2O [cytosol] + L-Isoleucine [periplasm] -> ADP [cytosol] + H+ [cytosol] + L-Isoleucine [cytosol] + Phosphate [cytosol]
   Genes: WP_062287067.1 and WP_062287069.1 and WP_062287071.1 and WP_062287073.1

43. Isethionate transport via ABC system (periplasm)
   ATP [cytosol] + H2O [cytosol] + Isethionic acid [periplasm] -> ADP [cytosol] + H+ [cytosol] + Isethionic acid [cytosol] + Phosphate [cytosol]
   Genes: WP_062297847.1 and WP_062297868.1 and WP_062297870.1

44. L-leucine transport via ABC system (periplasm)
   ATP [cytosol] + H2O [cytosol] + L-Leucine [periplasm] -> ADP [cytosol] + H+ [cytosol] + L-Leucine [cytosol] + Phosphate [cytosol]
   Genes: WP_062287067.1 and WP_062287069.1 and WP_062287071.1 and WP_062287073.1

45. Melibiose transport in via symport (periplasm)
   H+ [periplasm] + Melibiose [periplasm] -> H+ [cytosol] + Melibiose [cytosol]
   Genes: WP_062297614.1

46. L-methionine transport via ABC system (periplasm)
   ATP [cytosol] + H2O [cytosol] + L-Methionine [periplasm] -> ADP [cytosol] + H+ [cytosol] + L-Methionine [cytosol] + Phosphate [cytosol]
   Genes: (WP_062294072.1 and WP_062295162.1) or (WP_062287067.1 and WP_062287069.1 and WP_062287071.1 and WP_062287073.1)

47. Methanesulfonate transport via ABC system (periplasm)
   ATP [cytosol] + H2O [cytosol] + Methanesulfonate [periplasm] -> ADP [cytosol] + H+ [cytosol] + Methanesulfonate [cytosol] + Phosphate [cytosol]
   Genes: WP_062297847.1 and WP_062297868.1 and WP_062297870.1

48. Nitrogen exchange, diffusion (periplasm)
   Nitrogen [periplasm] <-> Nitrogen [cytosol]

49. Nitrate transport via ABC system (periplasm), EC 3.6.3.26
   ATP [cytosol] + H2O [cytosol] + Nitrate [periplasm] -> ADP [cytosol] + H+ [cytosol] + Nitrate [cytosol] + Phosphate [cytosol]
   Genes: WP_062289969.1 and WP_062289971.1 and WP_062289976.1

50. Phosphatidate transport via ABC system (n-C12:0, periplasm)
   ATP [cytosol] + H2O [cytosol] + 1,2-didodecanoyl-sn-glycerol 3-phosphate [cytosol] -> ADP [cytosol] + H+ [cytosol] + Phosphate [cytosol] + 1,2-didodecanoyl-sn-glycerol 3-phosphate [periplasm]
   Genes: WP_062295040.1 or WP_062298054.1

51. Phosphatidate transport via ABC system (n-C14:0, periplasm)
   ATP [cytosol] + H2O [cytosol] + 1,2-ditetradecanoyl-sn-glycerol 3-phosphate [cytosol] -> ADP [cytosol] + H+ [cytosol] + Phosphate [cytosol] + 1,2-ditetradecanoyl-sn-glycerol 3-phosphate [periplasm]
   Genes: WP_062295040.1 or WP_062298054.1

52. Phosphatidate transport via ABC system (n-C14:1, periplasm)
   ATP [cytosol] + H2O [cytosol] + 1,2-ditetradec-7-enoyl-sn-glycerol 3-phosphate [cytosol] -> ADP [cytosol] + H+ [cytosol] + Phosphate [cytosol] + 1,2-ditetradec-7-enoyl-sn-glycerol 3-phosphate [periplasm]
   Genes: WP_062295040.1 or WP_062298054.1

53. Phosphatidate transport via ABC system (n-C16:0, periplasm)
   ATP [cytosol] + H2O [cytosol] + 1,2-dihexadecanoyl-sn-glycerol 3-phosphate [cytosol] -> ADP [cytosol] + H+ [cytosol] + Phosphate [cytosol] + 1,2-dihexadecanoyl-sn-glycerol 3-phosphate [periplasm]
   Genes: WP_062295040.1 or WP_062298054.1

54. Phosphatidate transport via ABC system (n-C16:1, periplasm)
   ATP [cytosol] + H2O [cytosol] + 1,2-dihexadec-9-enoyl-sn-glycerol 3-phosphate [cytosol] -> ADP [cytosol] + H+ [cytosol] + Phosphate [cytosol] + 1,2-dihexadec-9-enoyl-sn-glycerol 3-phosphate [periplasm]
   Genes: WP_062295040.1 or WP_062298054.1

55. Phosphatidate transport via ABC system (n-C18:0, periplasm)
   ATP [cytosol] + H2O [cytosol] + 1,2-dioctadecanoyl-sn-glycerol 3-phosphate [cytosol] -> ADP [cytosol] + H+ [cytosol] + Phosphate [cytosol] + 1,2-dioctadecanoyl-sn-glycerol 3-phosphate [periplasm]
   Genes: WP_062295040.1 or WP_062298054.1

56. Phosphatidate transport via ABC system (n-C18:1, periplasm)
   ATP [cytosol] + H2O [cytosol] + 1,2-dioctadec-11-enoyl-sn-glycerol 3-phosphate [cytosol] -> ADP [cytosol] + H+ [cytosol] + Phosphate [cytosol] + 1,2-dioctadec-11-enoyl-sn-glycerol 3-phosphate [periplasm]
   Genes: WP_062295040.1 or WP_062298054.1

57. Phosphatidylethanolamine transport via ABC system (n-C12:0, periplasm)
   ATP [cytosol] + H2O [cytosol] + Phosphatidylethanolamine (didodecanoyl, n-C12:0) [cytosol] -> ADP [cytosol] + H+ [cytosol] + Phosphate [cytosol] + Phosphatidylethanolamine (didodecanoyl, n-C12:0) [periplasm]
   Genes: WP_062295040.1 or WP_062298054.1 or WP_083468691.1

58. Phosphatidylethanolamine transport via ABC system (n-C14:0, periplasm)
   ATP [cytosol] + H2O [cytosol] + Phosphatidylethanolamine (ditetradecanoyl, n-C14:0) [cytosol] -> ADP [cytosol] + H+ [cytosol] + Phosphate [cytosol] + Phosphatidylethanolamine (ditetradecanoyl, n-C14:0) [periplasm]
   Genes: WP_062295040.1 or WP_062298054.1

59. Phosphatidylethanolamine transport via ABC system (n-C14:1, periplasm)
   ATP [cytosol] + H2O [cytosol] + Phosphatidylethanolamine (ditetradec-7-enoyl, n-C14:1) [cytosol] -> ADP [cytosol] + H+ [cytosol] + Phosphate [cytosol] + Phosphatidylethanolamine (ditetradec-7-enoyl, n-C14:1) [periplasm]
   Genes: WP_062295040.1 or WP_062298054.1

60. Phosphatidylethanolamine transport via ABC system (n-C16:0, periplasm)
   ATP [cytosol] + H2O [cytosol] + Phosphatidylethanolamine (dihexadecanoyl, n-C16:0) [cytosol] -> ADP [cytosol] + H+ [cytosol] + Phosphate [cytosol] + Phosphatidylethanolamine (dihexadecanoyl, n-C16:0) [periplasm]
   Genes: WP_062295040.1 or WP_062298054.1 or WP_083468691.1

61. Phosphatidylethanolamine transport via ABC system (n-C16:1, periplasm)
   ATP [cytosol] + H2O [cytosol] + Phosphatidylethanolamine (dihexadec-9enoyl, n-C16:1) [cytosol] -> ADP [cytosol] + H+ [cytosol] + Phosphate [cytosol] + Phosphatidylethanolamine (dihexadec-9enoyl, n-C16:1) [periplasm]
   Genes: WP_062295040.1 or WP_062298054.1 or WP_083468691.1

62. Phosphatidylethanolamine transport via ABC system (n-C18:0, periplasm)
   ATP [cytosol] + H2O [cytosol] + Phosphatidylethanolamine (dioctadecanoyl, n-C18:0) [cytosol] -> ADP [cytosol] + H+ [cytosol] + Phosphate [cytosol] + Phosphatidylethanolamine (dioctadecanoyl, n-C18:0) [periplasm]
   Genes: WP_062295040.1 or WP_062298054.1 or WP_083468691.1

63. Phosphatidylethanolamine transport via ABC system (n-C18:1, periplasm)
   ATP [cytosol] + H2O [cytosol] + Phosphatidylethanolamine (dioctadec-11-enoyl, n-C18:1) [cytosol] -> ADP [cytosol] + H+ [cytosol] + Phosphate [cytosol] + Phosphatidylethanolamine (dioctadec-11-enoyl, n-C18:1) [periplasm]
   Genes: WP_062295040.1 or WP_062298054.1 or WP_083468691.1

64. Phosphatidylglycerol transport via ABC system (n-C12:0, periplasm)
   ATP [cytosol] + H2O [cytosol] + Phosphatidylglycerol (didodecanoyl, n-C12:0) [cytosol] -> ADP [cytosol] + H+ [cytosol] + Phosphate [cytosol] + Phosphatidylglycerol (didodecanoyl, n-C12:0) [periplasm]
   Genes: WP_062295040.1 or WP_062298054.1

65. Phosphatidylglycerol transport via ABC system (n-C14:0, periplasm)
   ATP [cytosol] + H2O [cytosol] + Phosphatidylglycerol (ditetradecanoyl, n-C14:0) [cytosol] -> ADP [cytosol] + H+ [cytosol] + Phosphate [cytosol] + Phosphatidylglycerol (ditetradecanoyl, n-C14:0) [periplasm]
   Genes: WP_062295040.1 or WP_062298054.1

66. Phosphatidylglycerol transport via ABC system (n-C14:1, periplasm)
   ATP [cytosol] + H2O [cytosol] + Phosphatidylglycerol (ditetradec-7-enoyl, n-C14:1) [cytosol] -> ADP [cytosol] + H+ [cytosol] + Phosphate [cytosol] + Phosphatidylglycerol (ditetradec-7-enoyl, n-C14:1) [periplasm]
   Genes: WP_062295040.1 or WP_062298054.1

67. Phosphatidylglycerol transport via ABC system (n-C16:0, periplasm)
   ATP [cytosol] + H2O [cytosol] + Phosphatidylglycerol (dihexadecanoyl, n-C16:0) [cytosol] -> ADP [cytosol] + H+ [cytosol] + Phosphate [cytosol] + Phosphatidylglycerol (dihexadecanoyl, n-C16:0) [periplasm]
   Genes: WP_062295040.1 or WP_062298054.1

68. Phosphatidylglycerol transport via ABC system (n-C16:1, periplasm)
   ATP [cytosol] + H2O [cytosol] + Phosphatidylglycerol (dihexadec-9-enoyl, n-C16:1) [cytosol] -> ADP [cytosol] + H+ [cytosol] + Phosphate [cytosol] + Phosphatidylglycerol (dihexadec-9-enoyl, n-C16:1) [periplasm]
   Genes: WP_062295040.1 or WP_062298054.1

69. Phosphatidylglycerol transport via ABC system (n-C18:0, periplasm)
   ATP [cytosol] + H2O [cytosol] + Phosphatidylglycerol (dioctadecanoyl, n-C18:0) [cytosol] -> ADP [cytosol] + H+ [cytosol] + Phosphate [cytosol] + Phosphatidylglycerol (dioctadecanoyl, n-C18:0) [periplasm]
   Genes: WP_062295040.1 or WP_062298054.1

70. Phosphatidylglycerol transport via ABC system (n-C18:1, periplasm)
   ATP [cytosol] + H2O [cytosol] + Phosphatidylglycerol (dioctadec-11-enoyl, n-C18:1) [cytosol] -> ADP [cytosol] + H+ [cytosol] + Phosphate [cytosol] + Phosphatidylglycerol (dioctadec-11-enoyl, n-C18:1) [periplasm]
   Genes: WP_062295040.1 or WP_062298054.1

71. Phosphatidylglycerophosphate transport via ABC system (n-C16:0, periplasm)
   ATP [cytosol] + H2O [cytosol] + Phosphatidylglycerophosphate (dihexadecanoyl, n-C16:0) [cytosol] -> ADP [cytosol] + H+ [cytosol] + Phosphate [cytosol] + Phosphatidylglycerophosphate (dihexadecanoyl, n-C16:0) [periplasm]
   Genes: WP_062295040.1 or WP_062298054.1 or WP_083468691.1

72. Phosphatidylglycerophosphate transport via ABC system (n-C16:1, periplasm)
   ATP [cytosol] + H2O [cytosol] + Phosphatidylglycerophosphate (dihexadec-9-enoyl, n-C16:1) [cytosol] -> ADP [cytosol] + H+ [cytosol] + Phosphate [cytosol] + Phosphatidylglycerophosphate (dihexadec-9-enoyl, n-C16:1) [periplasm]
   Genes: WP_062295040.1 or WP_062298054.1 or WP_083468691.1

73. Phosphatidylglycerophosphate transport via ABC system (n-C18:0, periplasm)
   ATP [cytosol] + H2O [cytosol] + Phosphatidylglycerophosphate (dioctadecanoyl, n-C18:0) [cytosol] -> ADP [cytosol] + H+ [cytosol] + Phosphate [cytosol] + Phosphatidylglycerophosphate (dioctadecanoyl, n-C18:0) [periplasm]
   Genes: WP_062295040.1 or WP_062298054.1 or WP_083468691.1

74. Phosphatidylglycerophosphate transport via ABC system (n-C18:1, periplasm)
   ATP [cytosol] + H2O [cytosol] + Phosphatidylglycerophosphate (dioctadec-11-enoyl, n-C18:1) [cytosol] -> ADP [cytosol] + H+ [cytosol] + Phosphate [cytosol] + Phosphatidylglycerophosphate (dioctadec-11-enoyl, n-C18:1) [periplasm]
   Genes: WP_062295040.1 or WP_062298054.1 or WP_083468691.1

75. L-proline transport via ABC system (periplasm)
   ATP [cytosol] + H2O [cytosol] + L-Proline [periplasm] -> ADP [cytosol] + H+ [cytosol] + Phosphate [cytosol] + L-Proline [cytosol]
   Genes: WP_062287067.1 and WP_062287069.1 and WP_062287071.1 and WP_062287073.1

76. Putrescine transport in via proton symport
   H+ [periplasm] + Putrescine [periplasm] -> H+ [cytosol] + Putrescine [cytosol]
   Genes: WP_062296540.1

77. Salmochelin S4 transport via ABC system periplasm
   ATP [cytosol] + H2O [cytosol] + Salmochelin-S4 [cytosol] -> ADP [cytosol] + H+ [cytosol] + Phosphate [cytosol] + Salmochelin-S4 [periplasm]
   Genes: WP_062298054.1

78. Taurine transport via ABC system (periplasm), EC 3.6.3.36
   ATP [cytosol] + H2O [cytosol] + Taurine [periplasm] -> ADP [cytosol] + H+ [cytosol] + Phosphate [cytosol] + Taurine [cytosol]
   Genes: WP_062297847.1 and WP_062297868.1 and WP_062297870.1

79. L-tyrosine reversible transport via proton symport (periplasm)
   H+ [periplasm] + L-Tyrosine [periplasm] <-> H+ [cytosol] + L-Tyrosine [cytosol]
   Genes: WP_083468661.1

80. L-valine transport via ABC system (periplasm)
   ATP [cytosol] + H2O [cytosol] + L-Valine [periplasm] -> ADP [cytosol] + H+ [cytosol] + Phosphate [cytosol] + L-Valine [cytosol]
   Genes: WP_062287067.1 and WP_062287069.1 and WP_062287071.1 and WP_062287073.1

81. Arsenate reversible transport via symport (periplasm)
   H+ [periplasm] + Arsenate [periplasm] <-> Arsenate [cytosol] + H+ [cytosol]
   Genes: WP_062297803.1

82. Arsenate transporter via sodium antiport (periplasm)
   Arsenate [cytosol] + Sodium [periplasm] -> Sodium [cytosol] + Arsenate [periplasm]